Glycine and Serine Metabolism in Alteribacillus persepolensis DSM 21632
Subsystem of EMBL GEMs Alteribacillus persepolensis DSM 21632, a genome-scale metabolic model of Alteribacillus persepolensis DSM 21632. It holds 10 reactions and 12 genes.
The model file names no subsystems; reactions are grouped by the subsystem or pathway that their identifiers have in BiGG, VMH, KEGG or MetaCyc, so a group may be only a fragment of its pathway.

1. D-serine dehydrogenase
   NADP+ + D-Serine <-> 2-Aminomalonate semialdehyde + H+ + NADPH  (cytosol)
   Genes: WP_091270211.1

2. L-serine dehydrogenase, EC 1.1.1.276
   NADP+ + L-Serine <-> 2-Aminomalonate semialdehyde + H+ + NADPH  (cytosol)
   Genes: WP_091270211.1

3. Glycerate kinase, EC 2.7.1.31
   ATP + (R)-Glycerate -> D-Glycerate 2-phosphate + ADP + H+  (cytosol)
   Genes: WP_091273870.1

4. Phosphoglycerate dehydrogenase, EC 1.1.1.95
   3-Phospho-D-glycerate + NAD+ -> 3-Phosphohydroxypyruvate + H+ + NADH  (cytosol)
   Genes: WP_091270974.1

5. Phosphoserine transaminase, EC 2.6.1.52
   3-Phosphohydroxypyruvate + L-Glutamate -> 2-Oxoglutarate + O-Phospho-L-serine  (cytosol)
   Genes: WP_091272820.1

6. Phosphoserine phosphatase (L-serine), EC 3.1.3.3
   H2O + O-Phospho-L-serine -> Phosphate + L-Serine  (cytosol)
   Genes: WP_091273712.1

7. Glycine hydroxymethyltransferase, reversible, EC 2.1.2.1
   L-Serine + 5,6,7,8-Tetrahydrofolate <-> Glycine + H2O + 5,10-Methylenetetrahydrofolate  (cytosol)
   Genes: WP_091274710.1 or WP_091275022.1

8. L-serine deaminase, EC 4.3.1.19
   L-Serine -> Ammonium + Pyruvate  (cytosol)
   Genes: WP_091274087.1 or (WP_091274704.1 and WP_091274707.1)

9. D-serine deaminase, EC 4.3.1.18
   D-Serine -> Ammonium + Pyruvate  (cytosol)
   Genes: WP_091274299.1

10. L-threonine dehydrogenase, EC 1.1.1.103
   NAD+ + L-Threonine -> L-2-Amino-3-oxobutanoate + H+ + NADH  (cytosol)
   Genes: WP_091275296.1